A KEGG organism pathway
Organism: Priestia filamentosa (Prokaryotes > Bacteria > Bacilli > Priestia)
Genes are placed on KEGG's reference pathway by orthology. The organism may not use every step.

Genes
  BEH_00385: transcription-repair coupling factor [K03723; EC 5.6.2.4]
  BEH_22875: excinuclease ABC subunit A [K03701]
  BEH_22880: excinuclease ABC subunit B [K03702]
  BEH_20965: excinuclease ABC subunit C [K03703]
  BEH_01930: ATP-dependent DNA helicase PcrA [K03657; EC 5.6.2.4]
  BEH_03990: ATP-dependent DNA helicase Rep [K03657; EC 5.6.2.4]
  BEH_09430: helicase [K03657; EC 5.6.2.4]
  BEH_21125: DNA polymerase I [K02335; EC 2.7.7.7]
  ligA (BEH_01935): DNA ligase (NAD(+)) LigA [K01972; EC 6.5.1.2]

Name of this pathway: Nucleotide excision repair - Priestia filamentosa
KEGG pathway beo03420
Class: Genetic Information Processing > Replication and repair

Nucleotide excision repair (NER) is a mechanism to recognize and repair bulky DNA damage caused by compounds, environmental carcinogens, and exposure to UV-light. In humans hereditary defects in the NER pathway are linked to at least three diseases: xeroderma pigmentosum (XP), Cockayne syndrome (CS), and trichothiodystrophy (TTD). The repair of damaged DNA involves at least 30 polypeptides within two different sub-pathways of NER known as transcription-coupled repair (TCR-NER) and global genome repair (GGR-NER). TCR refers to the expedited repair of lesions located in the actively transcribed strand of genes by RNA polymerase II (RNAP II). In GGR-NER the first step of damage recognition involves XPC-hHR23B complex together with XPE complex (in prokaryotes, uvrAB complex). The following steps of GGR-NER and TCR-NER are similar.
